DTTP biosynthesis in Stutzerimonas nosocomialis

Class: Pyrimidine metabolism. Proteins placed by automatic annotation (unreviewed entries).

Member: thymidylate synthase (EC 2.1.1.45). Genes: thyA (DN820_11755, A0A5R9QDI8)
  dUMP + (6R)-5,10-methylene-5,6,7,8-tetrahydrofolate = 7,8-dihydrofolate + dTMP [RHEA:12104]
